Phenylalanine, tyrosine and tryptophan biosynthesis in unclassified Lachnospiraceae (metagenomic species pangenome msp_0561)
Subsystem of Gut microbiome atlas model msp_0561, a genome-scale metabolic model of unclassified Lachnospiraceae (metagenomic species pangenome msp_0561). It holds 19 reactions.
The model file names no subsystems; reactions are grouped by the subsystem or pathway that their identifiers have in BiGG, VMH, KEGG or MetaCyc, so a group may be only a fragment of its pathway.

reaction | equation | compartment | EC | gene rule | PMID
rxn00474: L-Serine hydro-lyase (adding indoleglycerol-phosphate) | L-Serine + indol → H2O + L-Tryptophan | cytosol | 4.2.1.20 | - | -
rxn00490: L-Arogenate hydro-lyase (decarboxylating) | H+ + Pretyrosine → H2O + CO2 + L-Phenylalanine | cytosol | 4.2.1.51, 4.2.1.91 | - | -
rxn01332: Phosphoenolpyruvate:D-erythrose-4-phosphate | H2O + Phosphoenolpyruvate + D-Erythrose4-phosphate → Phosphate + H+ + DAHP | cytosol | 2.5.1.54, 4.1.2.15 | - | -
rxn02212: 2-Dehydro-3-deoxy-D-arabino-heptonate 7-phosphate phosphate-lyase | DAHP → Phosphate + H+ + 5-Dehydroquinate | cytosol | 4.2.3.4, 4.6.1.3 | - | -
rxn02213: 3-Dehydroquinate hydro-lyase | 5-Dehydroquinate → H2O + 3-Dehydroshikimate | cytosol | 4.2.1.10 | - | -
rxn01188: 3-Dehydroshikimate hydro-lyase | 3-Dehydroshikimate → H2O + Protocatechuate | cytosol | 4.2.1.- | - | -
rxn01740: Shikimate:NADP+ 5-oxidoreductase | NADP + Shikimate ⇌ NADPH + H+ + 3-Dehydroshikimate | cytosol | 1.1.1.25, 1.1.1.282 | - | -
rxn01682: (1S,2R)-1-C-(indol-3-yl)glycerol 3-phosphate | Glyceraldehyde3-phosphate + indol → Indoleglycerol phosphate | cytosol | 4.1.2.8, 4.2.1.20 | - | -
rxn01739: ATP:shikimate 3-phosphotransferase | ATP + Shikimate → ADP + 3-phosphoshikimate | cytosol | 2.7.1.71 | - | -
rxn02476: Phosphoenolpyruvate:3-phosphoshikimate | Phosphoenolpyruvate + 3-phosphoshikimate ⇌ Phosphate + H+ + 5-O--1-Carboxyvinyl-3-phosphoshikimate | cytosol | 2.5.1.19 | - | -
rxn01255: 5-O-(1-Carboxyvinyl)-3-phosphoshikimate phosphate-lyase | 5-O--1-Carboxyvinyl-3-phosphoshikimate → Phosphate + H+ + Chorismate | cytosol | 4.2.3.5 | - | -
rxn00726: Chorismate pyruvate-lyase (amino-accepting) | NH3 + Chorismate → H2O + Pyruvate + H+ + Anthranilate | cytosol | 4.1.3.27 | - | -
rxn00791: N-(5-Phospho-D-ribosyl)anthranilate:pyrophosphate | Anthranilate + PRPP → PPi + N-5-phosphoribosyl-anthranilate | cytosol | 2.4.2.18 | - | -
rxn02508: N-(5-Phospho-beta-D-ribosyl)anthranilate ketol-isomerase | N-5-phosphoribosyl-anthranilate ⇌ 1-(2-carboxyphenylamino)-1-deoxyribulose 5-phosphate | cytosol | 5.3.1.24 | - | -
rxn02507: 1-(2-Carboxyphenylamino)-1-deoxy-D-ribulose-5-phosphate | H+ + 1-(2-carboxyphenylamino)-1-deoxyribulose 5-phosphate → H2O + CO2 + Indoleglycerol phosphate | cytosol | 4.1.1.48 | - | -
rxn00727: Chorismate pyruvate-lyase (amino-accepting) | L-Glutamine + Chorismate → Pyruvate + L-Glutamate + H+ + Anthranilate | cytosol | 4.1.3.27 | - | -
rxn01256: Chorismate pyruvatemutase | Chorismate → Prephenate | cytosol | 5.4.99.5 | - | -
rxn01000: Prephenate hydro-lyase (decarboxylating) | H+ + Prephenate → H2O + CO2 + Phenylpyruvate | cytosol | 4.2.1.51, 4.2.1.91 | - | -
rxn01268: Prephenate:NAD+ oxidoreductase(decarboxylating) | NAD + Prephenate → NADH + CO2 + p-hydroxyphenylpyruvate | cytosol | 1.3.1.12, 1.3.1.43, 1.3.1.52 | - | -